A KEGG organism pathway
Organism: Campylobacter subantarcticus LMG 24374 (Prokaryotes > Bacteria > Campylobacterota > Campylobacter)
The steps and any description are KEGG's general ones. This genome's genes are matched to them by orthology.

## Reactions
- Phenol => 4-Hydroxybenzoate. 4-Hydroxybenzoate <=> Phenol + CO2 (R01238, EC 4.1.1.61). Catalysed by flavin prenyltransferase: ubiX (CSUB8521_0791).
- Benzonitrile => Benzoate. Benzonitrile + 2 H2O <=> Benzoate + Ammonia (R05591, EC 3.5.5.1). Catalysed by nitrilase: CSUB8521_1331.

Name of this pathway: Aminobenzoate degradation - Campylobacter subantarcticus LMG 24374
KEGG pathway csm00627
Class: Metabolism > Xenobiotics biodegradation and metabolism
